Fatty acid biosynthesis in Geomonas limicola

Class: Lipid metabolism. Proteins placed by automatic annotation (unreviewed entries).

Member: enoyl-[acyl-carrier-protein] reductase (NADH) (EC 1.3.1.9). Genes: fabI (GMLC_06730, A0A6V8N572)
  a 2,3-saturated acyl-[ACP] + NAD(+) = a (2E)-enoyl-[ACP] + NADH + H(+) [RHEA:10240]
Member: beta-ketoacyl-[acyl-carrier-protein] synthase III (EC 2.3.1.180). Genes: fabH-2 (GMLC_41220, A0A6V8NG04)
  malonyl-[ACP] + acetyl-CoA + H(+) = 3-oxobutanoyl-[ACP] + CO2 + CoA [RHEA:12080]
Member: 3-oxoacyl-[acyl-carrier-protein] reductase (EC 1.1.1.100). Genes: fabG-2 (GMLC_41240, A0A6V8ND35)
  a (3R)-hydroxyacyl-[ACP] + NADP(+) = a 3-oxoacyl-[ACP] + NADPH + H(+) [RHEA:17397]
Member: beta-ketoacyl-[acyl-carrier-protein] synthase I (EC 2.3.1.41); beta-ketoacyl-[acyl-carrier-protein] synthase II (EC 2.3.1.179). Genes: fabF-2 (GMLC_41260, A0A6V8NFH8)
  a fatty acyl-[ACP] + malonyl-[ACP] + H(+) = a 3-oxoacyl-[ACP] + holo-[ACP] + CO2 [RHEA:22836]
  (9Z)-hexadecenoyl-[ACP] + malonyl-[ACP] + H(+) = 3-oxo-(11Z)-octadecenoyl-[ACP] + holo-[ACP] + CO2 [RHEA:55040]
Other members. Genes: accB (GMLC_03970, A0A6V8N2Q1), GMLC_35100 (A0A6V8NBP2), acpP (GMLC_41250, A0A6V8NDC3)
